A KEGG organism pathway
Organism: Deinococcus irradiatisoli (Prokaryotes > Bacteria > Deinococcota > Deinococcus)
The steps and any description are KEGG's general ones. This genome's genes are matched to them by orthology.

[Reaction sequence 1]
1) 5-Phospho-alpha-D-ribose 1-diphosphate <=> 1-(5-Phospho-D-ribosyl)-ATP. 1-(5-Phospho-D-ribosyl)-ATP + Diphosphate <=> ATP + 5-Phospho-alpha-D-ribose 1-diphosphate (R01071, EC 2.4.2.17). Catalysed by ATP phosphoribosyltransferase: DKM44_12540; ATP phosphoribosyltransferase regulatory subunit: DKM44_12545.
2) 1-(5-Phospho-D-ribosyl)-ATP => Phosphoribosyl-AMP. 1-(5-Phospho-D-ribosyl)-ATP + H2O <=> Phosphoribosyl-AMP + Diphosphate (R04035, EC 3.6.1.31). Catalysed by phosphoribosyl-AMP cyclohydrolase / phosphoribosyl-ATP pyrophosphohydrolase: DKM44_10630.
3) Phosphoribosyl-AMP => 5-(5-Phospho-D-ribosylaminoformimino)-1-(5-phosphoribosyl)-imidazole-4-carboxamide. Phosphoribosyl-AMP + H2O <=> 5-(5-Phospho-D-ribosylaminoformimino)-1-(5-phosphoribosyl)-imidazole-4-carboxamide (R04037, EC 3.5.4.19). Catalysed by phosphoribosyl-AMP cyclohydrolase / phosphoribosyl-ATP pyrophosphohydrolase: DKM44_10630.
4) 5-(5-Phospho-D-ribosylaminoformimino)-1-(5-phosphoribosyl)-imidazole-4-carboxamide <=> N-(5'-Phospho-D-1'-ribulosylformimino)-5-amino-1-(5''-phospho-D-ribosyl)-4-imidazolecarboxamide (R04640, EC 5.3.1.16). Catalysed by phosphoribosyl isomerase A: hisA (DKM44_03330).
5) N-(5'-Phospho-D-1'-ribulosylformimino)-5-amino-1-(5''-phospho-D-ribosyl)-4-imidazolecarboxamide => D-erythro-1-(Imidazol-4-yl)glycerol 3-phosphate. N-(5'-Phospho-D-1'-ribulosylformimino)-5-amino-1-(5''-phospho-D-ribosyl)-4-imidazolecarboxamide + L-Glutamine <=> D-erythro-1-(Imidazol-4-yl)glycerol 3-phosphate + 1-(5'-Phosphoribosyl)-5-amino-4-imidazolecarboxamide + L-Glutamate (R04558, EC 4.3.2.10). Catalysed by imidazole glycerol-phosphate synthase subunit HisF: DKM44_10625; imidazole glycerol-phosphate synthase subunit HisH: DKM44_12370.
6) D-erythro-1-(Imidazol-4-yl)glycerol 3-phosphate => 3-(Imidazol-4-yl)-2-oxopropyl phosphate. D-erythro-1-(Imidazol-4-yl)glycerol 3-phosphate <=> 3-(Imidazol-4-yl)-2-oxopropyl phosphate + H2O (R03457, EC 4.2.1.19). Catalysed by imidazoleglycerol-phosphate dehydratase: DKM44_12375.
7) 3-(Imidazol-4-yl)-2-oxopropyl phosphate <=> L-Histidinol phosphate. L-Histidinol phosphate + 2-Oxoglutarate <=> 3-(Imidazol-4-yl)-2-oxopropyl phosphate + L-Glutamate (R03243, EC 2.6.1.9). Catalysed by histidinol-phosphate aminotransferase: DKM44_03020.
8) L-Histidinol phosphate => L-Histidinol. L-Histidinol phosphate + H2O <=> L-Histidinol + Orthophosphate (R03013, EC 3.1.3.15). Catalysed by histidinol-phosphatase (PHP family): DKM44_01890, DKM44_11885.
9) L-Histidinol => L-Histidinal. L-Histidinol + NAD+ <=> L-Histidinal + NADH + H+ (R03012, EC 1.1.1.23). Catalysed by histidinol dehydrogenase: hisD (DKM44_06660).
10) L-Histidinal => L-Histidine. L-Histidinal + H2O + NAD+ <=> L-Histidine + NADH + H+ (R01163, EC 1.1.1.23). Catalysed by histidinol dehydrogenase: hisD.

[Further reactions]
- Imidazole-4-acetaldehyde => Imidazole-4-acetate. Imidazole-4-acetaldehyde + NAD+ + H2O <=> Imidazole-4-acetate + NADH + H+ (R04065, EC 1.2.1.3). Catalysed by aldehyde dehydrogenase (NAD+): DKM44_06720.

The pathway described above: Histidine metabolism - Deinococcus irradiatisoli
KEGG pathway dez00340
Class: Metabolism > Amino acid metabolism

[Modules complete in this genome]
- Histidine biosynthesis, PRPP => histidine (M00026)
